Organism: Peribacillus deserti. Proteins placed by automatic annotation (unreviewed entries).

Sub-pathway: L-tryptophan from chorismate
Step 2 of 5: anthranilate phosphoribosyltransferase (EC 2.4.2.18). Genes: trpD (CUU66_10395, A0A2N5M6E6)
  N-(5-phospho-beta-D-ribosyl)anthranilate + diphosphate = 5-phospho-alpha-D-ribose 1-diphosphate + anthranilate [RHEA:11768]
Step 3 of 5: phosphoribosylanthranilate isomerase (EC 5.3.1.24). Genes: trpF (CUU66_10405, A0A2N5M6L3)
  N-(5-phospho-beta-D-ribosyl)anthranilate = 1-(2-carboxyphenylamino)-1-deoxy-D-ribulose 5-phosphate [RHEA:21540]
Step 4 of 5: indole-3-glycerol-phosphate synthase (EC 4.1.1.48). Genes: trpC (CUU66_10400, A0A2N5M6H9)
  1-(2-carboxyphenylamino)-1-deoxy-D-ribulose 5-phosphate + H(+) = (1S,2R)-1-C-(indol-3-yl)glycerol 3-phosphate + CO2 + H2O [RHEA:23476]
Step 5 of 5: tryptophan synthase (EC 4.2.1.20). Genes: trpA (CUU66_10415, A0A2N5M6E3), trpB (CUU66_10410, A0A2N5M6L9)
  (1S,2R)-1-C-(indol-3-yl)glycerol 3-phosphate + L-serine = D-glyceraldehyde 3-phosphate + L-tryptophan + H2O [RHEA:10532]

Pathway: L-tryptophan biosynthesis (amino-acid biosynthesis) in Peribacillus deserti.
